# Terpenoid backbone biosynthesis - Bacteroides zoogleoformans
KEGG pathway bzg00900
Organism: Bacteroides zoogleoformans (Prokaryotes > Bacteria > Bacteroidota > Bacteroides)
Projected from a reference pathway through KEGG orthologs, so not all of it need apply to this organism.
Class: Metabolism > Metabolism of terpenoids and polyketides

## C5 isoprenoid biosynthesis, non-mevalonate pathway (module M00096, partly present)
Step 1: D-Glyceraldehyde 3-phosphate + Pyruvate <=> 1-Deoxy-D-xylulose 5-phosphate. Pyruvate + D-Glyceraldehyde 3-phosphate <=> 1-Deoxy-D-xylulose 5-phosphate + CO2 (R05636, EC 2.2.1.7). Catalysed by 1-deoxy-D-xylulose-5-phosphate synthase: dxs (C4H11_13020).
Step 2: 1-Deoxy-D-xylulose 5-phosphate => 2-C-Methyl-D-erythritol 4-phosphate. 2-C-Methyl-D-erythritol 4-phosphate + NADP+ <=> 1-Deoxy-D-xylulose 5-phosphate + NADPH + H+ (R05688, EC 1.1.1.267). Catalysed by 1-deoxy-D-xylulose-5-phosphate reductoisomerase: C4H11_00385.
Step 3: 2-C-Methyl-D-erythritol 4-phosphate => 4-(Cytidine 5'-diphospho)-2-C-methyl-D-erythritol. 2-C-Methyl-D-erythritol 4-phosphate + CTP <=> 4-(Cytidine 5'-diphospho)-2-C-methyl-D-erythritol + Diphosphate (R05633, EC 2.7.7.60). Catalysed by 2-C-methyl-D-erythritol 4-phosphate cytidylyltransferase: C4H11_12655.
Step 4: 4-(Cytidine 5'-diphospho)-2-C-methyl-D-erythritol => 2-Phospho-4-(cytidine 5'-diphospho)-2-C-methyl-D-erythritol. 4-(Cytidine 5'-diphospho)-2-C-methyl-D-erythritol + ATP <=> 2-Phospho-4-(cytidine 5'-diphospho)-2-C-methyl-D-erythritol + ADP (R05634, EC 2.7.1.148). Catalysed by 4-diphosphocytidyl-2-C-methyl-D-erythritol kinase: C4H11_02025.
Step 5: 2-Phospho-4-(cytidine 5'-diphospho)-2-C-methyl-D-erythritol => 2-C-Methyl-D-erythritol 2,4-cyclodiphosphate. 2-Phospho-4-(cytidine 5'-diphospho)-2-C-methyl-D-erythritol <=> 2-C-Methyl-D-erythritol 2,4-cyclodiphosphate + CMP (R05637, EC 4.6.1.12). Catalysed by 2-C-methyl-D-erythritol 2,4-cyclodiphosphate synthase: C4H11_10850.
Step 6: 2-C-Methyl-D-erythritol 2,4-cyclodiphosphate => 1-Hydroxy-2-methyl-2-butenyl 4-diphosphate. 2-C-Methyl-D-erythritol 2,4-cyclodiphosphate + 2 Reduced ferredoxin <=> 1-Hydroxy-2-methyl-2-butenyl 4-diphosphate + H2O + 2 Oxidized ferredoxin (R08689, EC 1.17.7.1). Catalysed by (E)-4-hydroxy-3-methylbut-2-enyl-diphosphate synthase: C4H11_06695. Alternatively: 1-Hydroxy-2-methyl-2-butenyl 4-diphosphate + H2O + Oxidized flavodoxin <=> 2-C-Methyl-D-erythritol 2,4-cyclodiphosphate + Reduced flavodoxin (R10859, EC 1.17.7.3). Catalysed by (E)-4-hydroxy-3-methylbut-2-enyl-diphosphate synthase: C4H11_06695.
Step 7: 1-Hydroxy-2-methyl-2-butenyl 4-diphosphate => Isopentenyl diphosphate. 1-Hydroxy-2-methyl-2-butenyl 4-diphosphate + 2 Reduced ferredoxin + 2 H+ <=> Isopentenyl diphosphate + 2 Oxidized ferredoxin + H2O (R05884, EC 1.17.7.4). Catalysed by 4-hydroxy-3-methylbut-2-en-1-yl diphosphate reductase: C4H11_05450.
Step 8: Isopentenyl diphosphate <=> Dimethylallyl diphosphate. Reaction R01123. No gene is listed for this step.

## C10-C20 isoprenoid biosynthesis, bacteria (module M00364, partly present)
Step 1: Dimethylallyl diphosphate + Isopentenyl diphosphate => Geranyl diphosphate. Dimethylallyl diphosphate + Isopentenyl diphosphate <=> Diphosphate + Geranyl diphosphate (R01658, EC 2.5.1.1). Catalysed by geranylgeranyl diphosphate synthase, type II: C4H11_05465.
Step 2: Geranyl diphosphate + Isopentenyl diphosphate => trans,trans-Farnesyl diphosphate. Geranyl diphosphate + Isopentenyl diphosphate <=> Diphosphate + trans,trans-Farnesyl diphosphate (R02003, EC 2.5.1.10). Catalysed by geranylgeranyl diphosphate synthase, type II: C4H11_05465.
Step 3: trans,trans-Farnesyl diphosphate + Isopentenyl diphosphate => Geranylgeranyl diphosphate. trans,trans-Farnesyl diphosphate + Isopentenyl diphosphate <=> Diphosphate + Geranylgeranyl diphosphate (R02061, EC 2.5.1.29). Catalysed by geranylgeranyl diphosphate synthase, type II: C4H11_05465.

## Further reactions
* 1-Hydroxy-2-methyl-2-butenyl 4-diphosphate => Dimethylallyl diphosphate. Dimethylallyl diphosphate + 2 Oxidized ferredoxin + H2O <=> 1-Hydroxy-2-methyl-2-butenyl 4-diphosphate + 2 Reduced ferredoxin + 2 H+ (R08210, EC 1.17.7.4). Catalysed by 4-hydroxy-3-methylbut-2-en-1-yl diphosphate reductase: C4H11_05450.
* trans,trans-Farnesyl diphosphate => di-trans,poly-cis-Undecaprenyl diphosphate. trans,trans-Farnesyl diphosphate + 8 Isopentenyl diphosphate <=> di-trans,poly-cis-Undecaprenyl diphosphate + 8 Diphosphate (R06447, EC 2.5.1.31). Catalysed by undecaprenyl diphosphate synthase: C4H11_08650.
* trans,trans-Farnesyl diphosphate => all-trans-Octaprenyl diphosphate. trans,trans-Farnesyl diphosphate + 5 Isopentenyl diphosphate <=> all-trans-Octaprenyl diphosphate + 5 Diphosphate (R09248, EC 2.5.1.90). Catalysed by octaprenyl-diphosphate synthase: C4H11_08380.
